Organism: Solanum melongena
Source: PlantRegMap (part 2 of 2)
Method: promoter scan with the factor's binding motif, no further support

Genes with the motif in their promoter, continued:
Sme2.5_03614.1_g00006.1, Sme2.5_03625.1_g00004.1, Sme2.5_03626.1_g00002.1, Sme2.5_03641.1_g00003.1, Sme2.5_03645.1_g00004.1, Sme2.5_03672.1_g00004.1, Sme2.5_03682.1_g00004.1, Sme2.5_03688.1_g00005.1, Sme2.5_03690.1_g00006.1, Sme2.5_03700.1_g00010.1, Sme2.5_03707.1_g00004.1, Sme2.5_03710.1_g00001.1, Sme2.5_03711.1_g00002.1, Sme2.5_03718.1_g00003.1, Sme2.5_03719.1_g00012.1, Sme2.5_03722.1_g00001.1, Sme2.5_03731.1_g00005.1, Sme2.5_03732.1_g00005.1, Sme2.5_03735.1_g00004.1, Sme2.5_03740.1_g00001.1, Sme2.5_03748.1_g00004.1, Sme2.5_03755.1_g00005.1, Sme2.5_03759.1_g00006.1, Sme2.5_03777.1_g00002.1, Sme2.5_03780.1_g00003.1,
Sme2.5_03782.1_g00006.1, Sme2.5_03792.1_g00006.1, Sme2.5_03799.1_g00002.1, Sme2.5_03803.1_g00002.1, Sme2.5_03806.1_g00010.1, Sme2.5_03810.1_g00011.1, Sme2.5_03829.1_g00006.1, Sme2.5_03829.1_g00007.1, Sme2.5_03842.1_g00008.1, Sme2.5_03843.1_g00008.1, Sme2.5_03862.1_g00004.1, Sme2.5_03869.1_g00001.1, Sme2.5_03869.1_g00006.1, Sme2.5_03869.1_g00007.1, Sme2.5_03880.1_g00004.1, Sme2.5_03881.1_g00003.1, Sme2.5_03888.1_g00004.1, Sme2.5_03899.1_g00001.1, Sme2.5_03925.1_g00003.1, Sme2.5_03925.1_g00005.1, Sme2.5_03930.1_g00003.1, Sme2.5_03931.1_g00003.1, Sme2.5_03933.1_g00009.1, Sme2.5_03936.1_g00003.1, Sme2.5_03940.1_g00006.1,
Sme2.5_03940.1_g00009.1, Sme2.5_03944.1_g00004.1, Sme2.5_03945.1_g00008.1, Sme2.5_03963.1_g00002.1, Sme2.5_03967.1_g00003.1, Sme2.5_03985.1_g00003.1, Sme2.5_03993.1_g00005.1, Sme2.5_03996.1_g00005.1, Sme2.5_04011.1_g00004.1, Sme2.5_04021.1_g00002.1, Sme2.5_04023.1_g00002.1, Sme2.5_04024.1_g00002.1, Sme2.5_04025.1_g00001.1, Sme2.5_04032.1_g00005.1, Sme2.5_04034.1_g00004.1, Sme2.5_04036.1_g00005.1, Sme2.5_04042.1_g00002.1, Sme2.5_04044.1_g00001.1, Sme2.5_04047.1_g00001.1, Sme2.5_04052.1_g00005.1, Sme2.5_04063.1_g00005.1, Sme2.5_04066.1_g00003.1, Sme2.5_04076.1_g00004.1, Sme2.5_04094.1_g00001.1, Sme2.5_04098.1_g00002.1,
Sme2.5_04098.1_g00003.1, Sme2.5_04102.1_g00010.1, Sme2.5_04102.1_g00022.1, Sme2.5_04102.1_g00023.1, Sme2.5_04112.1_g00003.1, Sme2.5_04113.1_g00006.1, Sme2.5_04114.1_g00004.1, Sme2.5_04120.1_g00002.1, Sme2.5_04120.1_g00006.1, Sme2.5_04132.1_g00003.1, Sme2.5_04139.1_g00002.1, Sme2.5_04156.1_g00009.1, Sme2.5_04170.1_g00006.1, Sme2.5_04176.1_g00003.1, Sme2.5_04183.1_g00005.1, Sme2.5_04194.1_g00001.1, Sme2.5_04195.1_g00005.1, Sme2.5_04201.1_g00004.1, Sme2.5_04207.1_g00003.1, Sme2.5_04208.1_g00010.1, Sme2.5_04214.1_g00003.1, Sme2.5_04223.1_g00004.1, Sme2.5_04229.1_g00013.1, Sme2.5_04232.1_g00001.1, Sme2.5_04260.1_g00002.1,
Sme2.5_04266.1_g00004.1, Sme2.5_04269.1_g00004.1, Sme2.5_04270.1_g00003.1, Sme2.5_04280.1_g00003.1, Sme2.5_04291.1_g00003.1, Sme2.5_04295.1_g00010.1, Sme2.5_04295.1_g00011.1, Sme2.5_04316.1_g00002.1, Sme2.5_04320.1_g00004.1, Sme2.5_04323.1_g00005.1, Sme2.5_04326.1_g00006.1, Sme2.5_04329.1_g00004.1, Sme2.5_04354.1_g00002.1, Sme2.5_04362.1_g00005.1, Sme2.5_04365.1_g00001.1, Sme2.5_04388.1_g00002.1, Sme2.5_04389.1_g00005.1, Sme2.5_04400.1_g00001.1, Sme2.5_04404.1_g00011.1, Sme2.5_04404.1_g00012.1, Sme2.5_04411.1_g00002.1, Sme2.5_04417.1_g00003.1, Sme2.5_04419.1_g00004.1, Sme2.5_04427.1_g00005.1, Sme2.5_04434.1_g00001.1,
Sme2.5_04437.1_g00003.1, Sme2.5_04439.1_g00005.1, Sme2.5_04464.1_g00006.1, Sme2.5_04469.1_g00001.1, Sme2.5_04476.1_g00003.1, Sme2.5_04490.1_g00004.1, Sme2.5_04495.1_g00001.1, Sme2.5_04502.1_g00002.1, Sme2.5_04511.1_g00004.1, Sme2.5_04527.1_g00002.1, Sme2.5_04547.1_g00002.1, Sme2.5_04560.1_g00007.1, Sme2.5_04561.1_g00003.1, Sme2.5_04568.1_g00001.1, Sme2.5_04577.1_g00001.1, Sme2.5_04581.1_g00011.1, Sme2.5_04583.1_g00005.1, Sme2.5_04590.1_g00005.1, Sme2.5_04591.1_g00003.1, Sme2.5_04592.1_g00004.1, Sme2.5_04604.1_g00001.1, Sme2.5_04606.1_g00005.1, Sme2.5_04616.1_g00001.1, Sme2.5_04617.1_g00001.1, Sme2.5_04627.1_g00005.1,
Sme2.5_04631.1_g00003.1, Sme2.5_04631.1_g00004.1, Sme2.5_04633.1_g00001.1, Sme2.5_04639.1_g00001.1, Sme2.5_04642.1_g00001.1, Sme2.5_04660.1_g00004.1, Sme2.5_04665.1_g00003.1, Sme2.5_04667.1_g00002.1, Sme2.5_04690.1_g00004.1, Sme2.5_04693.1_g00004.1, Sme2.5_04712.1_g00004.1, Sme2.5_04719.1_g00003.1, Sme2.5_04730.1_g00005.1, Sme2.5_04732.1_g00003.1, Sme2.5_04737.1_g00002.1, Sme2.5_04748.1_g00001.1, Sme2.5_04749.1_g00005.1, Sme2.5_04752.1_g00001.1, Sme2.5_04753.1_g00001.1, Sme2.5_04756.1_g00007.1, Sme2.5_04756.1_g00008.1, Sme2.5_04762.1_g00001.1, Sme2.5_04769.1_g00001.1, Sme2.5_04769.1_g00002.1, Sme2.5_04777.1_g00001.1,
Sme2.5_04782.1_g00003.1, Sme2.5_04790.1_g00005.1, Sme2.5_04797.1_g00004.1, Sme2.5_04800.1_g00004.1, Sme2.5_04808.1_g00002.1, Sme2.5_04820.1_g00001.1, Sme2.5_04839.1_g00003.1, Sme2.5_04843.1_g00001.1, Sme2.5_04843.1_g00007.1, Sme2.5_04843.1_g00008.1, Sme2.5_04849.1_g00004.1, Sme2.5_04869.1_g00007.1, Sme2.5_04877.1_g00002.1, Sme2.5_04879.1_g00001.1, Sme2.5_04918.1_g00002.1, Sme2.5_04924.1_g00001.1, Sme2.5_04938.1_g00004.1, Sme2.5_04945.1_g00001.1, Sme2.5_04979.1_g00002.1, Sme2.5_04979.1_g00003.1, Sme2.5_04990.1_g00004.1, Sme2.5_04996.1_g00003.1, Sme2.5_05006.1_g00007.1, Sme2.5_05036.1_g00004.1, Sme2.5_05038.1_g00003.1,
Sme2.5_05050.1_g00003.1, Sme2.5_05062.1_g00001.1, Sme2.5_05075.1_g00001.1, Sme2.5_05080.1_g00006.1, Sme2.5_05082.1_g00006.1, Sme2.5_05083.1_g00001.1, Sme2.5_05083.1_g00002.1, Sme2.5_05087.1_g00003.1, Sme2.5_05116.1_g00002.1, Sme2.5_05120.1_g00001.1, Sme2.5_05126.1_g00003.1, Sme2.5_05136.1_g00006.1, Sme2.5_05139.1_g00004.1, Sme2.5_05146.1_g00005.1, Sme2.5_05178.1_g00003.1, Sme2.5_05194.1_g00001.1, Sme2.5_05196.1_g00002.1, Sme2.5_05203.1_g00003.1, Sme2.5_05241.1_g00001.1, Sme2.5_05247.1_g00010.1, Sme2.5_05247.1_g00012.1, Sme2.5_05262.1_g00001.1, Sme2.5_05265.1_g00002.1, Sme2.5_05265.1_g00003.1, Sme2.5_05265.1_g00007.1,
Sme2.5_05281.1_g00005.1, Sme2.5_05281.1_g00006.1, Sme2.5_05296.1_g00002.1, Sme2.5_05300.1_g00002.1, Sme2.5_05303.1_g00006.1, Sme2.5_05313.1_g00003.1, Sme2.5_05320.1_g00003.1, Sme2.5_05325.1_g00005.1, Sme2.5_05337.1_g00003.1, Sme2.5_05363.1_g00003.1, Sme2.5_05368.1_g00001.1, Sme2.5_05376.1_g00002.1, Sme2.5_05392.1_g00005.1, Sme2.5_05392.1_g00006.1, Sme2.5_05402.1_g00003.1, Sme2.5_05421.1_g00006.1, Sme2.5_05425.1_g00003.1, Sme2.5_05427.1_g00002.1, Sme2.5_05431.1_g00002.1, Sme2.5_05448.1_g00002.1, Sme2.5_05456.1_g00004.1, Sme2.5_05460.1_g00003.1, Sme2.5_05465.1_g00002.1, Sme2.5_05485.1_g00005.1, Sme2.5_05488.1_g00003.1,
Sme2.5_05527.1_g00002.1, Sme2.5_05527.1_g00003.1, Sme2.5_05532.1_g00001.1, Sme2.5_05532.1_g00003.1, Sme2.5_05550.1_g00002.1, Sme2.5_05556.1_g00001.1, Sme2.5_05562.1_g00004.1, Sme2.5_05566.1_g00010.1, Sme2.5_05567.1_g00003.1, Sme2.5_05587.1_g00002.1, Sme2.5_05587.1_g00003.1, Sme2.5_05599.1_g00002.1, Sme2.5_05605.1_g00005.1, Sme2.5_05619.1_g00002.1, Sme2.5_05621.1_g00010.1, Sme2.5_05638.1_g00003.1, Sme2.5_05639.1_g00004.1, Sme2.5_05646.1_g00006.1, Sme2.5_05647.1_g00005.1, Sme2.5_05650.1_g00005.1, Sme2.5_05661.1_g00005.1, Sme2.5_05677.1_g00002.1, Sme2.5_05680.1_g00005.1, Sme2.5_05686.1_g00002.1, Sme2.5_05703.1_g00002.1,
Sme2.5_05714.1_g00004.1, Sme2.5_05719.1_g00002.1, Sme2.5_05724.1_g00001.1, Sme2.5_05729.1_g00002.1, Sme2.5_05746.1_g00002.1, Sme2.5_05759.1_g00006.1, Sme2.5_05774.1_g00005.1, Sme2.5_05785.1_g00004.1, Sme2.5_05787.1_g00008.1, Sme2.5_05792.1_g00002.1, Sme2.5_05794.1_g00008.1, Sme2.5_05813.1_g00004.1, Sme2.5_05820.1_g00005.1, Sme2.5_05823.1_g00004.1, Sme2.5_05827.1_g00004.1, Sme2.5_05827.1_g00005.1, Sme2.5_05840.1_g00005.1, Sme2.5_05841.1_g00001.1, Sme2.5_05867.1_g00001.1, Sme2.5_05887.1_g00001.1, Sme2.5_05896.1_g00004.1, Sme2.5_05901.1_g00002.1, Sme2.5_05907.1_g00004.1, Sme2.5_05909.1_g00001.1, Sme2.5_05912.1_g00005.1,
Sme2.5_05918.1_g00004.1, Sme2.5_05926.1_g00001.1, Sme2.5_05930.1_g00001.1, Sme2.5_05946.1_g00001.1, Sme2.5_05959.1_g00002.1, Sme2.5_05976.1_g00001.1, Sme2.5_05987.1_g00002.1, Sme2.5_05995.1_g00004.1, Sme2.5_06006.1_g00001.1, Sme2.5_06007.1_g00001.1, Sme2.5_06021.1_g00003.1, Sme2.5_06021.1_g00005.1, Sme2.5_06026.1_g00002.1, Sme2.5_06032.1_g00002.1, Sme2.5_06062.1_g00001.1, Sme2.5_06067.1_g00004.1, Sme2.5_06092.1_g00001.1, Sme2.5_06100.1_g00002.1, Sme2.5_06104.1_g00002.1, Sme2.5_06105.1_g00005.1, Sme2.5_06125.1_g00002.1, Sme2.5_06135.1_g00001.1, Sme2.5_06148.1_g00003.1, Sme2.5_06148.1_g00006.1, Sme2.5_06151.1_g00001.1,
Sme2.5_06159.1_g00003.1, Sme2.5_06186.1_g00004.1, Sme2.5_06278.1_g00002.1, Sme2.5_06279.1_g00002.1, Sme2.5_06286.1_g00002.1, Sme2.5_06287.1_g00004.1, Sme2.5_06304.1_g00001.1, Sme2.5_06310.1_g00004.1, Sme2.5_06316.1_g00001.1, Sme2.5_06347.1_g00001.1, Sme2.5_06365.1_g00005.1, Sme2.5_06386.1_g00002.1, Sme2.5_06386.1_g00003.1, Sme2.5_06391.1_g00004.1, Sme2.5_06405.1_g00003.1, Sme2.5_06416.1_g00003.1, Sme2.5_06460.1_g00003.1, Sme2.5_06480.1_g00004.1, Sme2.5_06480.1_g00005.1, Sme2.5_06505.1_g00002.1, Sme2.5_06509.1_g00002.1, Sme2.5_06511.1_g00002.1, Sme2.5_06516.1_g00001.1, Sme2.5_06529.1_g00003.1, Sme2.5_06534.1_g00002.1,
Sme2.5_06539.1_g00001.1, Sme2.5_06539.1_g00003.1, Sme2.5_06546.1_g00002.1, Sme2.5_06574.1_g00002.1, Sme2.5_06582.1_g00001.1, Sme2.5_06591.1_g00003.1, Sme2.5_06598.1_g00005.1, Sme2.5_06635.1_g00001.1, Sme2.5_06637.1_g00005.1, Sme2.5_06649.1_g00003.1, Sme2.5_06654.1_g00003.1, Sme2.5_06668.1_g00002.1, Sme2.5_06697.1_g00002.1, Sme2.5_06698.1_g00003.1, Sme2.5_06699.1_g00003.1, Sme2.5_06713.1_g00005.1, Sme2.5_06718.1_g00003.1, Sme2.5_06722.1_g00004.1, Sme2.5_06752.1_g00003.1, Sme2.5_06793.1_g00002.1, Sme2.5_06795.1_g00004.1, Sme2.5_06800.1_g00001.1, Sme2.5_06818.1_g00003.1, Sme2.5_06827.1_g00006.1, Sme2.5_06831.1_g00005.1,
Sme2.5_06855.1_g00002.1, Sme2.5_06863.1_g00004.1, Sme2.5_06873.1_g00003.1, Sme2.5_06876.1_g00001.1, Sme2.5_06876.1_g00002.1, Sme2.5_06886.1_g00002.1, Sme2.5_06908.1_g00002.1, Sme2.5_06909.1_g00002.1, Sme2.5_06942.1_g00002.1, Sme2.5_06942.1_g00003.1, Sme2.5_06942.1_g00005.1, Sme2.5_06945.1_g00005.1, Sme2.5_06989.1_g00001.1, Sme2.5_07032.1_g00001.1, Sme2.5_07055.1_g00007.1, Sme2.5_07062.1_g00001.1, Sme2.5_07081.1_g00001.1, Sme2.5_07106.1_g00001.1, Sme2.5_07114.1_g00004.1, Sme2.5_07117.1_g00002.1, Sme2.5_07117.1_g00003.1, Sme2.5_07130.1_g00001.1, Sme2.5_07130.1_g00002.1, Sme2.5_07245.1_g00003.1, Sme2.5_07251.1_g00004.1,
Sme2.5_07256.1_g00001.1, Sme2.5_07257.1_g00004.1, Sme2.5_07257.1_g00005.1, Sme2.5_07266.1_g00002.1, Sme2.5_07325.1_g00002.1, Sme2.5_07335.1_g00002.1, Sme2.5_07335.1_g00003.1, Sme2.5_07343.1_g00004.1, Sme2.5_07372.1_g00003.1, Sme2.5_07400.1_g00001.1, Sme2.5_07400.1_g00002.1, Sme2.5_07400.1_g00004.1, Sme2.5_07420.1_g00002.1, Sme2.5_07431.1_g00003.1, Sme2.5_07438.1_g00004.1, Sme2.5_07440.1_g00001.1, Sme2.5_07472.1_g00002.1, Sme2.5_07479.1_g00002.1, Sme2.5_07495.1_g00002.1, Sme2.5_07516.1_g00002.1, Sme2.5_07544.1_g00003.1, Sme2.5_07555.1_g00001.1, Sme2.5_07579.1_g00003.1, Sme2.5_07579.1_g00004.1, Sme2.5_07583.1_g00004.1,
Sme2.5_07584.1_g00001.1, Sme2.5_07586.1_g00002.1, Sme2.5_07601.1_g00001.1, Sme2.5_07601.1_g00002.1, Sme2.5_07614.1_g00005.1, Sme2.5_07649.1_g00004.1, Sme2.5_07650.1_g00001.1, Sme2.5_07666.1_g00001.1, Sme2.5_07678.1_g00001.1, Sme2.5_07686.1_g00001.1, Sme2.5_07697.1_g00002.1, Sme2.5_07698.1_g00003.1, Sme2.5_07701.1_g00003.1, Sme2.5_07711.1_g00001.1, Sme2.5_07717.1_g00001.1, Sme2.5_07726.1_g00002.1, Sme2.5_07743.1_g00002.1, Sme2.5_07745.1_g00005.1, Sme2.5_07794.1_g00002.1, Sme2.5_07795.1_g00003.1, Sme2.5_07805.1_g00004.1, Sme2.5_07812.1_g00001.1, Sme2.5_07812.1_g00002.1, Sme2.5_07825.1_g00002.1, Sme2.5_07835.1_g00001.1,
Sme2.5_07838.1_g00003.1, Sme2.5_07869.1_g00001.1, Sme2.5_07870.1_g00001.1, Sme2.5_07879.1_g00001.1, Sme2.5_07881.1_g00003.1, Sme2.5_07881.1_g00006.1, Sme2.5_07887.1_g00001.1, Sme2.5_07892.1_g00003.1, Sme2.5_07896.1_g00002.1, Sme2.5_07900.1_g00002.1, Sme2.5_07916.1_g00001.1, Sme2.5_07941.1_g00006.1, Sme2.5_07954.1_g00001.1, Sme2.5_07963.1_g00002.1, Sme2.5_07963.1_g00003.1, Sme2.5_07968.1_g00004.1, Sme2.5_08011.1_g00002.1, Sme2.5_08017.1_g00003.1, Sme2.5_08024.1_g00001.1, Sme2.5_08045.1_g00002.1, Sme2.5_08092.1_g00001.1, Sme2.5_08094.1_g00003.1, Sme2.5_08096.1_g00002.1, Sme2.5_08100.1_g00001.1, Sme2.5_08122.1_g00002.1,
Sme2.5_08132.1_g00002.1, Sme2.5_08132.1_g00003.1, Sme2.5_08138.1_g00002.1, Sme2.5_08144.1_g00003.1, Sme2.5_08184.1_g00002.1, Sme2.5_08184.1_g00003.1, Sme2.5_08224.1_g00004.1, Sme2.5_08269.1_g00004.1, Sme2.5_08271.1_g00002.1, Sme2.5_08292.1_g00001.1, Sme2.5_08325.1_g00002.1, Sme2.5_08339.1_g00003.1, Sme2.5_08353.1_g00001.1, Sme2.5_08364.1_g00001.1, Sme2.5_08367.1_g00003.1, Sme2.5_08367.1_g00004.1, Sme2.5_08411.1_g00002.1, Sme2.5_08416.1_g00001.1, Sme2.5_08434.1_g00002.1, Sme2.5_08436.1_g00002.1, Sme2.5_08441.1_g00002.1, Sme2.5_08442.1_g00001.1, Sme2.5_08442.1_g00002.1, Sme2.5_08460.1_g00001.1, Sme2.5_08520.1_g00003.1,
Sme2.5_08555.1_g00001.1, Sme2.5_08594.1_g00001.1, Sme2.5_08612.1_g00001.1, Sme2.5_08663.1_g00002.1, Sme2.5_08670.1_g00002.1, Sme2.5_08690.1_g00002.1, Sme2.5_08756.1_g00004.1, Sme2.5_08766.1_g00002.1, Sme2.5_08798.1_g00003.1, Sme2.5_08836.1_g00002.1, Sme2.5_08887.1_g00003.1, Sme2.5_08907.1_g00006.1, Sme2.5_08915.1_g00002.1, Sme2.5_08930.1_g00003.1, Sme2.5_08964.1_g00002.1, Sme2.5_08989.1_g00002.1, Sme2.5_08993.1_g00004.1, Sme2.5_09024.1_g00001.1, Sme2.5_09035.1_g00002.1, Sme2.5_09054.1_g00002.1, Sme2.5_09078.1_g00003.1, Sme2.5_09103.1_g00008.1, Sme2.5_09119.1_g00005.1, Sme2.5_09148.1_g00003.1, Sme2.5_09208.1_g00003.1,
Sme2.5_09216.1_g00002.1, Sme2.5_09244.1_g00002.1, Sme2.5_09279.1_g00002.1, Sme2.5_09355.1_g00001.1, Sme2.5_09377.1_g00002.1, Sme2.5_09415.1_g00003.1, Sme2.5_09415.1_g00004.1, Sme2.5_09433.1_g00003.1, Sme2.5_09433.1_g00004.1, Sme2.5_09435.1_g00003.1, Sme2.5_09438.1_g00001.1, Sme2.5_09443.1_g00001.1, Sme2.5_09451.1_g00002.1, Sme2.5_09451.1_g00003.1, Sme2.5_09468.1_g00002.1, Sme2.5_09491.1_g00003.1, Sme2.5_09530.1_g00002.1, Sme2.5_09578.1_g00002.1, Sme2.5_09584.1_g00001.1, Sme2.5_09584.1_g00002.1, Sme2.5_09646.1_g00001.1, Sme2.5_09660.1_g00002.1, Sme2.5_09680.1_g00003.1, Sme2.5_09727.1_g00001.1, Sme2.5_09736.1_g00002.1,
Sme2.5_09737.1_g00003.1, Sme2.5_09780.1_g00003.1, Sme2.5_09793.1_g00002.1, Sme2.5_09861.1_g00001.1, Sme2.5_09898.1_g00002.1, Sme2.5_09903.1_g00002.1, Sme2.5_09909.1_g00003.1, Sme2.5_09913.1_g00001.1, Sme2.5_09924.1_g00005.1, Sme2.5_09948.1_g00001.1, Sme2.5_09970.1_g00001.1, Sme2.5_09993.1_g00002.1, Sme2.5_10018.1_g00003.1, Sme2.5_10039.1_g00001.1, Sme2.5_10068.1_g00001.1, Sme2.5_10081.1_g00001.1, Sme2.5_10101.1_g00002.1, Sme2.5_10140.1_g00002.1, Sme2.5_10151.1_g00005.1, Sme2.5_10199.1_g00002.1, Sme2.5_10238.1_g00004.1, Sme2.5_10242.1_g00001.1, Sme2.5_10247.1_g00004.1, Sme2.5_10250.1_g00003.1, Sme2.5_10264.1_g00002.1,
Sme2.5_10280.1_g00002.1, Sme2.5_10311.1_g00002.1, Sme2.5_10321.1_g00003.1, Sme2.5_10352.1_g00005.1, Sme2.5_10363.1_g00003.1, Sme2.5_10429.1_g00001.1, Sme2.5_10434.1_g00002.1, Sme2.5_10474.1_g00002.1, Sme2.5_10485.1_g00002.1, Sme2.5_10490.1_g00002.1, Sme2.5_10615.1_g00002.1, Sme2.5_10623.1_g00002.1, Sme2.5_10635.1_g00001.1, Sme2.5_10639.1_g00003.1, Sme2.5_10653.1_g00001.1, Sme2.5_10659.1_g00001.1, Sme2.5_10676.1_g00002.1, Sme2.5_10740.1_g00006.1, Sme2.5_10763.1_g00001.1, Sme2.5_10809.1_g00002.1, Sme2.5_10815.1_g00002.1, Sme2.5_10858.1_g00003.1, Sme2.5_10888.1_g00002.1, Sme2.5_10899.1_g00001.1, Sme2.5_10903.1_g00001.1,
Sme2.5_10904.1_g00002.1, Sme2.5_10911.1_g00002.1, Sme2.5_10914.1_g00002.1, Sme2.5_10924.1_g00001.1, Sme2.5_10927.1_g00001.1, Sme2.5_10938.1_g00003.1, Sme2.5_10954.1_g00001.1, Sme2.5_10957.1_g00001.1, Sme2.5_10959.1_g00001.1, Sme2.5_11012.1_g00002.1, Sme2.5_11013.1_g00003.1, Sme2.5_11048.1_g00002.1, Sme2.5_11073.1_g00002.1, Sme2.5_11084.1_g00001.1, Sme2.5_11101.1_g00003.1, Sme2.5_11141.1_g00003.1, Sme2.5_11147.1_g00001.1, Sme2.5_11155.1_g00005.1, Sme2.5_11159.1_g00002.1, Sme2.5_11161.1_g00001.1, Sme2.5_11186.1_g00002.1, Sme2.5_11242.1_g00001.1, Sme2.5_11251.1_g00002.1, Sme2.5_11277.1_g00001.1, Sme2.5_11320.1_g00001.1,
Sme2.5_11335.1_g00001.1, Sme2.5_11359.1_g00001.1, Sme2.5_11359.1_g00005.1, Sme2.5_11376.1_g00001.1, Sme2.5_11392.1_g00001.1, Sme2.5_11399.1_g00002.1, Sme2.5_11410.1_g00001.1, Sme2.5_11513.1_g00003.1, Sme2.5_11533.1_g00002.1, Sme2.5_11624.1_g00001.1, Sme2.5_11628.1_g00003.1, Sme2.5_11639.1_g00003.1, Sme2.5_11639.1_g00004.1, Sme2.5_11645.1_g00003.1, Sme2.5_11692.1_g00001.1, Sme2.5_11740.1_g00006.1, Sme2.5_11743.1_g00001.1, Sme2.5_11757.1_g00001.1, Sme2.5_11771.1_g00002.1, Sme2.5_11790.1_g00002.1, Sme2.5_11794.1_g00001.1, Sme2.5_11843.1_g00004.1, Sme2.5_11986.1_g00001.1, Sme2.5_12007.1_g00002.1, Sme2.5_12017.1_g00002.1,
Sme2.5_12023.1_g00004.1, Sme2.5_12036.1_g00002.1, Sme2.5_12042.1_g00001.1, Sme2.5_12114.1_g00002.1, Sme2.5_12157.1_g00002.1, Sme2.5_12197.1_g00003.1, Sme2.5_12218.1_g00002.1, Sme2.5_12260.1_g00001.1, Sme2.5_12267.1_g00004.1, Sme2.5_12274.1_g00003.1, Sme2.5_12278.1_g00002.1, Sme2.5_12313.1_g00003.1, Sme2.5_12321.1_g00001.1, Sme2.5_12346.1_g00003.1, Sme2.5_12355.1_g00001.1, Sme2.5_12394.1_g00002.1, Sme2.5_12405.1_g00001.1, Sme2.5_12415.1_g00003.1, Sme2.5_12456.1_g00001.1, Sme2.5_12474.1_g00002.1, Sme2.5_12525.1_g00001.1, Sme2.5_12551.1_g00002.1, Sme2.5_12638.1_g00003.1, Sme2.5_12642.1_g00001.1, Sme2.5_12681.1_g00002.1,
Sme2.5_12691.1_g00001.1, Sme2.5_12750.1_g00002.1, Sme2.5_12775.1_g00001.1, Sme2.5_12786.1_g00002.1, Sme2.5_12786.1_g00003.1, Sme2.5_12789.1_g00001.1, Sme2.5_12789.1_g00003.1, Sme2.5_12794.1_g00001.1, Sme2.5_12838.1_g00001.1, Sme2.5_12881.1_g00002.1, Sme2.5_12929.1_g00003.1, Sme2.5_12964.1_g00001.1, Sme2.5_12971.1_g00001.1, Sme2.5_13018.1_g00001.1, Sme2.5_13028.1_g00002.1, Sme2.5_13043.1_g00001.1, Sme2.5_13045.1_g00002.1, Sme2.5_13049.1_g00001.1, Sme2.5_13049.1_g00002.1, Sme2.5_13121.1_g00004.1, Sme2.5_13126.1_g00003.1, Sme2.5_13139.1_g00001.1, Sme2.5_13210.1_g00001.1, Sme2.5_13228.1_g00002.1, Sme2.5_13228.1_g00004.1,
Sme2.5_13242.1_g00001.1, Sme2.5_13259.1_g00001.1, Sme2.5_13280.1_g00001.1, Sme2.5_13391.1_g00001.1, Sme2.5_13419.1_g00001.1, Sme2.5_13461.1_g00001.1, Sme2.5_13513.1_g00001.1, Sme2.5_13521.1_g00002.1, Sme2.5_13554.1_g00002.1, Sme2.5_13566.1_g00002.1, Sme2.5_13616.1_g00001.1, Sme2.5_13619.1_g00001.1, Sme2.5_13619.1_g00002.1, Sme2.5_13641.1_g00001.1, Sme2.5_13668.1_g00001.1, Sme2.5_13739.1_g00001.1, Sme2.5_13765.1_g00002.1, Sme2.5_13781.1_g00001.1, Sme2.5_13795.1_g00001.1, Sme2.5_13798.1_g00001.1, Sme2.5_13812.1_g00001.1, Sme2.5_13814.1_g00003.1, Sme2.5_13829.1_g00002.1, Sme2.5_13877.1_g00002.1, Sme2.5_13888.1_g00001.1,
Sme2.5_13894.1_g00002.1, Sme2.5_13900.1_g00001.1, Sme2.5_13902.1_g00001.1, Sme2.5_13948.1_g00002.1, Sme2.5_13974.1_g00001.1, Sme2.5_13996.1_g00001.1, Sme2.5_14087.1_g00001.1, Sme2.5_14139.1_g00001.1, Sme2.5_14206.1_g00001.1, Sme2.5_14226.1_g00001.1, Sme2.5_14254.1_g00001.1, Sme2.5_14278.1_g00001.1, Sme2.5_14301.1_g00001.1, Sme2.5_14337.1_g00001.1, Sme2.5_14363.1_g00003.1, Sme2.5_14365.1_g00001.1, Sme2.5_14420.1_g00010.1, Sme2.5_14422.1_g00002.1, Sme2.5_14441.1_g00001.1, Sme2.5_14448.1_g00001.1, Sme2.5_14491.1_g00001.1, Sme2.5_14497.1_g00002.1, Sme2.5_14585.1_g00001.1, Sme2.5_14593.1_g00002.1, Sme2.5_14623.1_g00001.1,
Sme2.5_14645.1_g00001.1, Sme2.5_14683.1_g00001.1, Sme2.5_14738.1_g00002.1, Sme2.5_14762.1_g00002.1, Sme2.5_14768.1_g00001.1, Sme2.5_14810.1_g00003.1, Sme2.5_14821.1_g00001.1, Sme2.5_14866.1_g00001.1, Sme2.5_14964.1_g00002.1, Sme2.5_14981.1_g00001.1, Sme2.5_14992.1_g00002.1, Sme2.5_15036.1_g00002.1, Sme2.5_15036.1_g00003.1, Sme2.5_15041.1_g00002.1, Sme2.5_15092.1_g00001.1, Sme2.5_15184.1_g00003.1, Sme2.5_15188.1_g00001.1, Sme2.5_15213.1_g00002.1, Sme2.5_15404.1_g00001.1, Sme2.5_15520.1_g00001.1, Sme2.5_15541.1_g00001.1, Sme2.5_15623.1_g00001.1, Sme2.5_15649.1_g00003.1, Sme2.5_15716.1_g00001.1, Sme2.5_15748.1_g00001.1,
Sme2.5_15836.1_g00001.1, Sme2.5_15918.1_g00004.1, Sme2.5_15918.1_g00005.1, Sme2.5_15943.1_g00001.1, Sme2.5_16053.1_g00001.1, Sme2.5_16062.1_g00001.1, Sme2.5_16084.1_g00001.1, Sme2.5_16133.1_g00001.1, Sme2.5_16175.1_g00001.1, Sme2.5_16207.1_g00002.1, Sme2.5_16214.1_g00002.1, Sme2.5_16220.1_g00001.1, Sme2.5_16357.1_g00001.1, Sme2.5_16375.1_g00001.1, Sme2.5_16430.1_g00001.1, Sme2.5_16430.1_g00002.1, Sme2.5_16456.1_g00002.1, Sme2.5_16526.1_g00001.1, Sme2.5_16526.1_g00002.1, Sme2.5_16603.1_g00001.1, Sme2.5_16698.1_g00002.1, Sme2.5_16728.1_g00001.1, Sme2.5_16763.1_g00001.1, Sme2.5_16783.1_g00001.1, Sme2.5_16784.1_g00002.1,
Sme2.5_16832.1_g00002.1, Sme2.5_16914.1_g00002.1, Sme2.5_16946.1_g00001.1, Sme2.5_16955.1_g00001.1, Sme2.5_17074.1_g00001.1, Sme2.5_17097.1_g00001.1, Sme2.5_17128.1_g00001.1, Sme2.5_17142.1_g00001.1, Sme2.5_17204.1_g00001.1, Sme2.5_17278.1_g00001.1, Sme2.5_17421.1_g00001.1, Sme2.5_17469.1_g00001.1, Sme2.5_17559.1_g00001.1, Sme2.5_17588.1_g00002.1, Sme2.5_17710.1_g00002.1, Sme2.5_17711.1_g00001.1, Sme2.5_17803.1_g00002.1, Sme2.5_17805.1_g00001.1, Sme2.5_17844.1_g00001.1, Sme2.5_17856.1_g00001.1, Sme2.5_17909.1_g00001.1, Sme2.5_18013.1_g00002.1, Sme2.5_18096.1_g00002.1, Sme2.5_18144.1_g00003.1, Sme2.5_18244.1_g00003.1,
Sme2.5_18267.1_g00002.1, Sme2.5_18428.1_g00001.1, Sme2.5_18462.1_g00001.1, Sme2.5_18538.1_g00001.1, Sme2.5_18674.1_g00001.1, Sme2.5_18754.1_g00001.1, Sme2.5_18807.1_g00002.1, Sme2.5_18821.1_g00002.1, Sme2.5_18854.1_g00002.1, Sme2.5_18888.1_g00001.1, Sme2.5_18912.1_g00001.1, Sme2.5_19038.1_g00002.1, Sme2.5_19100.1_g00002.1, Sme2.5_19129.1_g00001.1, Sme2.5_19229.1_g00001.1, Sme2.5_19356.1_g00001.1, Sme2.5_19367.1_g00001.1, Sme2.5_19518.1_g00001.1, Sme2.5_19539.1_g00001.1, Sme2.5_19669.1_g00001.1, Sme2.5_19755.1_g00002.1, Sme2.5_19819.1_g00001.1, Sme2.5_19901.1_g00001.1, Sme2.5_19915.1_g00001.1, Sme2.5_20073.1_g00001.1,
Sme2.5_20268.1_g00002.1, Sme2.5_20363.1_g00001.1, Sme2.5_20392.1_g00001.1, Sme2.5_20574.1_g00001.1, Sme2.5_20591.1_g00001.1, Sme2.5_20670.1_g00001.1, Sme2.5_20715.1_g00001.1, Sme2.5_20748.1_g00001.1, Sme2.5_20764.1_g00001.1, Sme2.5_20776.1_g00001.1, Sme2.5_21008.1_g00001.1, Sme2.5_21041.1_g00001.1, Sme2.5_21068.1_g00001.1, Sme2.5_21114.1_g00001.1, Sme2.5_21132.1_g00001.1, Sme2.5_21176.1_g00001.1, Sme2.5_21236.1_g00001.1, Sme2.5_21725.1_g00002.1, Sme2.5_21758.1_g00002.1, Sme2.5_21886.1_g00001.1, Sme2.5_22141.1_g00001.1, Sme2.5_22149.1_g00001.1, Sme2.5_22165.1_g00001.1, Sme2.5_22705.1_g00001.1, Sme2.5_22708.1_g00001.1,
Sme2.5_22708.1_g00002.1, Sme2.5_23031.1_g00001.1, Sme2.5_23428.1_g00001.1, Sme2.5_23668.1_g00001.1, Sme2.5_23755.1_g00001.1, Sme2.5_23844.1_g00001.1, Sme2.5_24262.1_g00001.1, Sme2.5_24344.1_g00001.1, Sme2.5_24461.1_g00001.1, Sme2.5_24708.1_g00001.1, Sme2.5_24851.1_g00001.1, Sme2.5_24853.1_g00001.1, Sme2.5_24924.1_g00001.1, Sme2.5_24970.1_g00001.1, Sme2.5_24983.1_g00001.1, Sme2.5_25074.1_g00001.1, Sme2.5_25118.1_g00001.1, Sme2.5_25561.1_g00001.1, Sme2.5_25787.1_g00001.1, Sme2.5_25824.1_g00001.1, Sme2.5_25986.1_g00001.1, Sme2.5_26791.1_g00001.1, Sme2.5_27053.1_g00001.1, Sme2.5_27144.1_g00001.1, Sme2.5_27371.1_g00001.1,
Sme2.5_27516.1_g00001.1, Sme2.5_27926.1_g00001.1, Sme2.5_27957.1_g00001.1, Sme2.5_27993.1_g00001.1, Sme2.5_28353.1_g00001.1, Sme2.5_28435.1_g00002.1, Sme2.5_29419.1_g00001.1, Sme2.5_29460.1_g00001.1, Sme2.5_29487.1_g00001.1, Sme2.5_29689.1_g00001.1, Sme2.5_29842.1_g00001.1, Sme2.5_29912.1_g00001.1, Sme2.5_29950.1_g00001.1, Sme2.5_30015.1_g00001.1, Sme2.5_30205.1_g00001.1, Sme2.5_30403.1_g00001.1, Sme2.5_30479.1_g00001.1, Sme2.5_30715.1_g00001.1, Sme2.5_31012.1_g00001.1, Sme2.5_31078.1_g00001.1, Sme2.5_31452.1_g00001.1, Sme2.5_31819.1_g00001.1

Regulon: Sme2.5_03164.1_g00003.1 targets
